Organism: Oryza sativa ssp. japonica
Source: MapMan bin assignment (PLAZA 5.0)

Genes assigned to this bin (2):
- LOC4351433 (M phase phosphoprotein 10)
- LOC4349717 (U3 small nucleolar ribonucleoprotein protein MPP10)

MapMan bin: Protein biosynthesis > ribosome biogenesis > small ribosomal subunit (SSU) > SSU processome > pre-40S ribosomal subunit nuclear assembly > MPP10 module > assembly factor (Mpp10)
Identifier: 17.1.3.2.1.1.3
Parent bin: Protein biosynthesis > ribosome biogenesis > small ribosomal subunit (SSU) > SSU processome > pre-40S ribosomal subunit nuclear assembly > MPP10 module
